Organism: Malassezia sympodialis ATCC 42132. Proteins placed by automatic annotation (unreviewed entries).

Sub-pathway: L-tryptophan from chorismate
Step 4 of 5: indole-3-glycerol-phosphate synthase (EC 4.1.1.48); phosphoribosylanthranilate isomerase (EC 5.3.1.24); anthranilate synthase (EC 4.1.3.27). Genes: MSYG_0179 (A0A1M8A094)
  1-(2-carboxyphenylamino)-1-deoxy-D-ribulose 5-phosphate + H(+) = (1S,2R)-1-C-(indol-3-yl)glycerol 3-phosphate + CO2 + H2O [RHEA:23476]
  N-(5-phospho-beta-D-ribosyl)anthranilate = 1-(2-carboxyphenylamino)-1-deoxy-D-ribulose 5-phosphate [RHEA:21540]
  chorismate + L-glutamine = anthranilate + pyruvate + L-glutamate + H(+) [RHEA:21732]
Step 5 of 5: tryptophan synthase (EC 4.2.1.20). Genes: TRP5 (MSYG_3796, M5E7G5)
  (1S,2R)-1-C-(indol-3-yl)glycerol 3-phosphate + L-serine = D-glyceraldehyde 3-phosphate + L-tryptophan + H2O [RHEA:10532]

Not placed at a step:
Other members. Genes: TRP2 (MSYG_4278, M5ECR6)

Pathway: L-tryptophan biosynthesis (amino-acid biosynthesis) in Malassezia sympodialis ATCC 42132.
